Organism: Amborella trichopoda
Source: MapMan bin assignment (PLAZA 5.0)

CERK1-LYK5 chitin receptor complex (2):
ATR0605G365, ATR0624G049

Chitin receptor protein kinase (1):
ATR0661G114

Protein kinase (3):
ATR0582G209 ATR0594G091 ATR0752G150

MapMan bin: External stimuli response > pathogen > pattern-triggered immunity (PTI) network > fungal elicitor response
Identifier: 26.9.1.2
Parent bin: External stimuli response > pathogen > pattern-triggered immunity (PTI) network
Child terms with annotated genes: External stimuli response > pathogen > pattern-triggered immunity (PTI) network > fungal elicitor response > CERK1-LYK5 chitin receptor complex (2); External stimuli response > pathogen > pattern-triggered immunity (PTI) network > fungal elicitor response > chitin receptor protein kinase (CEBiP) (1); External stimuli response > pathogen > pattern-triggered immunity (PTI) network > fungal elicitor response > protein kinase (PBL27/RLCK185) (3)
